Organism: Mus musculus (translated from human by orthology)

Regulation collected from pathway and interaction resources:
1. Bcl2l11 (Bcl-2-like protein 11) inhibits [this gene product] [HINT, HPRD, HuRI, IntAct, Lit-BM-17, SPIKE; PMID 18812174, 31898401, 9731710, 16697956, 32296183, 15694340, 17145710]
2. Foxl2 (Forkhead box protein L2) activates [this gene product] [SPIKE; PMID 17360647, 19010791]
3. Myc (Myc proto-oncogene protein) inhibits [this gene product] [SPIKE; PMID 17093053]
4. Nfkb1 (Nuclear factor NF-kappa-B p105 subunit) activates [this gene product] [ACSN, Wang; PMID 10049356]
5. Signalling regulators without a cited paper, each activates [this gene product]: Rela [Wang]
6. Nfkb1 (Nuclear factor NF-kappa-B p105 subunit) induces transcription of [this gene product] [DoRothEA-A, ENCODE-distal, ENCODE-proximal, HTRI, HTRIdb, KEGG, TRRUST, DoRothEA confidence A; PMID 10733571, 11880364, 12665576, 15592513, 17000776, 19343319]
7. Rela (Transcription factor p65) induces transcription of [this gene product] [DoRothEA-A, HTRI, HTRIdb, KEGG, SIGNOR, TRRUST, DoRothEA confidence A; PMID 10049356, 10733571, 11880364, 15592513, 17000776, 19343319]
8. E2f4 (Transcription factor E2F4) regulates transcription of [this gene product] [HTRIdb; PMID 17531812]
9. Foxo1 (Forkhead box protein O1) induces transcription of [this gene product] [TFactS; PMID 15632117]
10. Foxp3 (Forkhead box protein P3) regulates transcription of [this gene product] [HTRIdb; PMID 20554955]
11. Hdac1 (Histone deacetylase 1) induces transcription of [this gene product] [TRRUST; PMID 17000776]
12. Mitf (Microphthalmia-associated transcription factor) represses transcription of [this gene product] [PAZAR, TRRUST, DoRothEA confidence A; PMID 23447565]
13. Rel induces transcription of [this gene product] [TRRUST, DoRothEA confidence D; PMID 11880364]
14. Transcription factors without a cited paper, each regulates transcription of [this gene product]: Foxl2 [TFe, DoRothEA confidence A]
15. Binding partners, no direction known: Bad [HINT, HPRD, SPIKE; PMID 11483855, 15694340, 10381646, 16189514]; Bak1 [HPRD, HuRI, InnateDB, IntAct, SPIKE; PMID 10381646, 25416956, 32296183, 16189514]; Bax [HINT, HPRD, InnateDB, SPIKE; PMID 10753914, 14766748, 16189514]; Bid [BioGRID, HINT, HPRD, Lit-BM-17, SPIKE; PMID 11929871, 15694340, 16697956, 16189514]; Bik [HINT, HPRD, HuRI, InnateDB, IntAct, SPIKE; PMID 15694340, 10381646, 25416956, 31515488, 32296183, 16189514]; Grb2 [HPRD, SPIKE; PMID 9670936, 16189514]; Nr4a1 [HPRD, SPIKE; PMID 18835031]

Target: Bcl2a1d
Identifier: O55179